Organism: Histidinibacterium lentulum. Proteins placed by automatic annotation (unreviewed entries).

Sub-pathway: alpha-ribazole from 5,6-dimethylbenzimidazole
Step 1 of 2: nicotinate-nucleotide--dimethylbenzimidazole phosphoribosyltransferase (EC 2.4.2.21). Genes: cobT (EAT49_13390, A0A3N2QYM2)
  5,6-dimethylbenzimidazole + nicotinate beta-D-ribonucleotide = alpha-ribazole 5'-phosphate + nicotinate + H(+) [RHEA:11196]

Pathway: alpha-ribazole biosynthesis (nucleoside biosynthesis) in Histidinibacterium lentulum.
